Organism: Oryza sativa Kitaake
Source: MapMan bin assignment (PLAZA 5.0)

Glutamine:fructose-6-phosphate amidotransferase (2):
OsKitaake11g019900 OsKitaake12g023800

Glucosamine 6-phosphate (2):
OsKitaake09g146200, OsKitaake02g311000

Mutase (1):
OsKitaake07g062200

Pyrophosphorylase (2):
OsKitaake04g259200, OsKitaake08g067800

MapMan bin: Carbohydrate metabolism > nucleotide sugar biosynthesis > UDP-N-acetylglucosamine biosynthesis > de novo biosynthesis
Identifier: 3.13.9.1
Parent bin: Carbohydrate metabolism > nucleotide sugar biosynthesis > UDP-N-acetylglucosamine biosynthesis
Child terms with annotated genes: Carbohydrate metabolism > nucleotide sugar biosynthesis > UDP-N-acetylglucosamine biosynthesis > de novo biosynthesis > glutamine:fructose-6-phosphate amidotransferase (2); Carbohydrate metabolism > nucleotide sugar biosynthesis > UDP-N-acetylglucosamine biosynthesis > de novo biosynthesis > glucosamine 6-phosphate N-acetyltransferase (2); Carbohydrate metabolism > nucleotide sugar biosynthesis > UDP-N-acetylglucosamine biosynthesis > de novo biosynthesis > N-acetylglucosamine-phosphate mutase (1); Carbohydrate metabolism > nucleotide sugar biosynthesis > UDP-N-acetylglucosamine biosynthesis > de novo biosynthesis > UDP-N-acetylglucosamine pyrophosphorylase (2)
